Transport, Outer Membrane Porin in Lutibaculum baratangense AMV1
Subsystem of EMBL GEMs Lutibaculum baratangense AMV1, a genome-scale metabolic model of Lutibaculum baratangense AMV1. It holds 76 reactions and 4 genes.
The model file names no subsystems; reactions are grouped by the subsystem or pathway that their identifiers have in BiGG, VMH, KEGG or MetaCyc, so a group may be only a fragment of its pathway.

reaction | equation | compartment | EC | gene rule | PMID
D Glycerate 2 phosphate transport via diffusion extracellular to periplasm | D-Glycerate 2-phosphate [extracellular space] ⇌ D-Glycerate 2-phosphate [periplasm] | several | - | WP_023433775.1 | -
3 hydroxyphenylacetic acid transport via diffusion extracellular to periplasm | 3 Hydroxyphenylacetic acid [extracellular space] ⇌ 3 Hydroxyphenylacetic acid [periplasm] | several | - | WP_023431109.1 or WP_023433775.1 | -
3 Phospho D glycerate transport via diffusion extracellular to periplasm | 3-Phospho-D-glycerate [extracellular space] ⇌ 3-Phospho-D-glycerate [periplasm] | several | - | WP_023433775.1 | -
Cisaconitat transport via diffusion extracellular to periplasm | Cis-Aconitate [extracellular space] ⇌ Cis-Aconitate [periplasm] | several | - | WP_023433775.1 | -
Acetate transport via diffusion (extracellular to periplasm) | Acetate [extracellular space] ⇌ Acetate [periplasm] | several | - | WP_023433033.1 | -
L-arginine transport via diffusion (extracellular to periplasm) | L-Arginine [extracellular space] ⇌ L-Arginine [periplasm] | several | - | - | -
Arsenite transport via diffusion (extracellular to periplasm) | Arsenite [extracellular space] ⇌ Arsenite [periplasm] | several | - | - | -
L-aspartate transport via diffusion (extracellular to periplasm) | L-Aspartate [extracellular space] ⇌ L-Aspartate [periplasm] | several | - | - | -
Butanesulfonate transport via diffusion (extracellular to periplasm) | Butanesulfonate [extracellular space] ⇌ Butanesulfonate [periplasm] | several | - | WP_023433033.1 | -
Butyrate transport via diffusion (extracellular to periplasm) | Butyrate (n-C4:0) [extracellular space] ⇌ Butyrate (n-C4:0) [periplasm] | several | - | WP_023433033.1 | -
Calcium (Ca+2) transport via diffusion (extracellular to periplasm) | Calcium [extracellular space] ⇌ Calcium [periplasm] | several | 3.6.3.8 | WP_023433033.1 | -
Cadmium (Cd+2) transport via diffusion (extracellular to periplasm) | Cadmium [extracellular space] ⇌ Cadmium [periplasm] | several | - | WP_023433033.1 | -
Choline transport via diffusion (extracellular to periplasm) | Choline [extracellular space] ⇌ Choline [periplasm] | several | - | - | -
Chloride (Cl-1) transport via diffusion (extracellular to periplasm) | Chloride [extracellular space] ⇌ Chloride [periplasm] | several | - | WP_023433033.1 | -
CO2 transport via diffusion (extracellular to periplasm) | CO2 [extracellular space] ⇌ CO2 [periplasm] | several | - | WP_023433033.1 | -
Cobalt (Co+2) transport via diffusion (extracellular to periplasm) | Co2+ [extracellular space] ⇌ Co2+ [periplasm] | several | - | WP_023433033.1 | -
Copper (Cu+2) transport via diffusion (extracellular to periplasm) | Cu2+ [extracellular space] ⇌ Cu2+ [periplasm] | several | - | WP_023433033.1 | -
Copper (Cu+1) transport via diffusion (extracellular to periplasm) | Cu+ [extracellular space] ⇌ Cu+ [periplasm] | several | - | WP_023433033.1 | -
D-arabinose transport via diffusion (extracellular to periplasm) | D Arabinose [extracellular space] ⇌ D Arabinose [periplasm] | several | - | WP_023431109.1 or WP_023433775.1 | -
Decanoate transport via diffusion (extracellular to periplasm) | Decanoate (n-C10:0) [extracellular space] ⇌ Decanoate (n-C10:0) [periplasm] | several | - | - | -
Ethanesulfonate transport via diffusion (extracellular to periplasm) | Ethanesulfonate [extracellular space] ⇌ Ethanesulfonate [periplasm] | several | - | WP_023433033.1 | -
Ethanol transport via diffusion (extracellular to periplasm) | Ethanol [extracellular space] ⇌ Ethanol [periplasm] | several | - | WP_023433033.1 | -
Iron (II) transport via diffusion (extracellular to periplasm) | Fe2+ [extracellular space] ⇌ Fe2+ [periplasm] | several | - | WP_023433033.1 | -
Iron (III) transport via diffusion (extracellular to periplasm) | Fe3+ [extracellular space] ⇌ Fe3+ [periplasm] | several | - | WP_023433033.1 | -
Formamide transport via diffusion extracellular to periplasm | Formamide [extracellular space] ⇌ Formamide [periplasm] | several | - | WP_023433775.1 | -
Formate transport via diffusion (extracellular to periplasm) | Formate [extracellular space] ⇌ Formate [periplasm] | several | - | WP_023433033.1 | -
D-fructose transport via diffusion (extracellular to periplasm) | D-Fructose [extracellular space] ⇌ D-Fructose [periplasm] | several | - | - | -
Glycero-3-phosphoethanolamine transport via diffusion (extracellular to periplasm) | Sn-Glycero-3-phosphoethanolamine [extracellular space] ⇌ Sn-Glycero-3-phosphoethanolamine [periplasm] | several | - | - | -
Beta D-galactose transport via diffusion (extracellular to periplasm) | Beta D-Galactose [extracellular space] ⇌ Beta D-Galactose [periplasm] | several | - | - | -
D-galactose transport via diffusion (extracellular to periplasm) | D-Galactose [extracellular space] ⇌ D-Galactose [periplasm] | several | - | - | -
D-glucuronat transport via diffusion (extracellular to periplasm) | D-Glucuronate [extracellular space] ⇌ D-Glucuronate [periplasm] | several | - | WP_023433033.1 | -
Glycine betaine transport via diffusion (extracellular to periplasm) | Glycine betaine [extracellular space] ⇌ Glycine betaine [periplasm] | several | - | - | -
Glycerol transport via diffusion (extracellular to periplasm) | Glycerol [extracellular space] ⇌ Glycerol [periplasm] | several | - | WP_023433033.1 | -
Glycine transport via diffusion (extracellular to periplasm) | Glycine [extracellular space] ⇌ Glycine [periplasm] | several | - | - | -
H2O transport via diffusion (extracellular to periplasm) | H2O [extracellular space] ⇌ H2O [periplasm] | several | - | WP_023431177.1 or WP_023433033.1 (can also be spontaneous) | -
Hydrogen transport via diffusion (extracellular to periplasm) | H2 [extracellular space] ⇌ H2 [periplasm] | several | - | WP_023433033.1 | -
Mercury (Hg+2) transport via diffusion (extracellular to periplasm) | Hg2+ [extracellular space] ⇌ Hg2+ [periplasm] | several | - | - | -
L-histidine transport via diffusion (extracellular to periplasm) | L-Histidine [extracellular space] ⇌ L-Histidine [periplasm] | several | - | - | -
Proton transport via diffusion (extracellular to periplasm) | H+ [extracellular space] ⇌ H+ [periplasm] | several | - | WP_023433033.1 | -
Citrate transport via diffusion extracellular to periplasm | Isocitrate [extracellular space] ⇌ Isocitrate [periplasm] | several | - | WP_023433775.1 | -
L-isoleucine transport via diffusion (extracellular to periplasm) | L-Isoleucine [extracellular space] ⇌ L-Isoleucine [periplasm] | several | - | WP_023433033.1 | -
Isethionate transport via diffusion (extracellular to periplasm) | Isethionic acid [extracellular space] ⇌ Isethionic acid [periplasm] | several | - | WP_023433033.1 | -
Potassium transport via diffusion (extracellular to periplasm) | Potassium [extracellular space] ⇌ Potassium [periplasm] | several | - | WP_023433033.1 | -
L-leucine transport via diffusion (extracellular to periplasm) | L-Leucine [extracellular space] ⇌ L-Leucine [periplasm] | several | - | WP_023433033.1 | -
L-lysine transport via diffusion (extracellular to periplasm) | L-Lysine [extracellular space] ⇌ L-Lysine [periplasm] | several | - | WP_023433033.1 | -
Melibiose transport via diffusion (extracellular to periplasm) | Melibiose [extracellular space] ⇌ Melibiose [periplasm] | several | - | - | -
Methanol transport via diffusion (extracellular to periplasm) | Methanol [extracellular space] ⇌ Methanol [periplasm] | several | - | WP_023433033.1 | -
L-methionine transport via diffusion (extracellular to periplasm) | L-Methionine [extracellular space] ⇌ L-Methionine [periplasm] | several | - | - | -
Magnesium (Mg+2) transport via diffusion (extracellular to periplasm) | Magnesium [extracellular space] ⇌ Magnesium [periplasm] | several | - | WP_023433033.1 | -
Manganese (Mn+2) transport via diffusion (extracellular to periplasm) | Mn2+ [extracellular space] ⇌ Mn2+ [periplasm] | several | - | WP_023433033.1 | -
Molybdate transport via diffusion (extracellular to periplasm) | Molybdate [extracellular space] ⇌ Molybdate [periplasm] | several | - | WP_023433033.1 | -
Methanesulfonate transport via diffusion (extracellular to periplasm) | Methanesulfonate [extracellular space] ⇌ Methanesulfonate [periplasm] | several | - | WP_023433033.1 | -
Sodium transport via diffusion (extracellular to periplasm) | Sodium [extracellular space] ⇌ Sodium [periplasm] | several | - | WP_023433033.1 | -
Ammonia transport via diffusion (extracellular to periplasm) | Ammonium [extracellular space] ⇌ Ammonium [periplasm] | several | - | WP_023433033.1 (can also be spontaneous) | -
Nickel transport via diffusion (extracellular to periplasm) | Nickel [extracellular space] ⇌ Nickel [periplasm] | several | - | WP_023433033.1 | -
Nitrite transport via diffusion (extracellular to periplasm) | Nitrite [extracellular space] ⇌ Nitrite [periplasm] | several | - | WP_023433033.1 | -
Nitrate transport via diffusion (extracellular to periplasm) | Nitrate [extracellular space] ⇌ Nitrate [periplasm] | several | - | WP_023433033.1 | -
Oxaloacetate transport via diffusion extracellular to periplasm | Oxaloacetate [extracellular space] ⇌ Oxaloacetate [periplasm] | several | 5.3.2.2 | WP_023433775.1 | -
Octanoate transport via diffusion (extracellular to periplasm) | Octanoate (n-C8:0) [extracellular space] ⇌ Octanoate (n-C8:0) [periplasm] | several | - | - | -
Phosphate transport via diffusion (extracellular to periplasm) | Phosphate [extracellular space] ⇌ Phosphate [periplasm] | several | - | WP_023433033.1 | -
Propionate transport via diffusion | Propionate (n-C3:0) [extracellular space] ⇌ Propionate (n-C3:0) [periplasm] | several | - | WP_023433033.1 | -
L-Prolinylglycine transport via diffusion (extracellular to periplasm) | L-Prolinylglycine [extracellular space] ⇌ L-Prolinylglycine [periplasm] | several | - | - | -
L-proline transport via diffusion (extracellular to periplasm) | L-Proline [extracellular space] ⇌ L-Proline [periplasm] | several | - | - | -
Putrescine transport via diffusion (extracellular to periplasm) | Putrescine [extracellular space] ⇌ Putrescine [periplasm] | several | - | - | -
Pyruvate transport via diffusion (extracellular to periplasm) | Pyruvate [extracellular space] ⇌ Pyruvate [periplasm] | several | - | WP_023433033.1 | -
Raffinose transport transport via diffusion extracellular to periplasm | Raffinose [extracellular space] ⇌ Raffinose [periplasm] | several | - | WP_023431109.1 or WP_023433775.1 | -
Ribose transport via diffusion (extracellular to periplasm) | D-Ribose [extracellular space] ⇌ D-Ribose [periplasm] | several | - | - | -
Sulfite transport via diffusion (extracellular to periplasm) | Sulfite [extracellular space] ⇌ Sulfite [periplasm] | several | - | WP_023433033.1 | -
Sulfate transport via diffusion (extracellular to periplasm) | Sulfate [extracellular space] ⇌ Sulfate [periplasm] | several | - | WP_023433033.1 | -
Spermidine transport via diffusion (extracellular to periplasm) | Spermidine [extracellular space] ⇌ Spermidine [periplasm] | several | - | - | -
Taurine transport via diffusion (extracellular to periplasm) | Taurine [extracellular space] ⇌ Taurine [periplasm] | several | - | WP_023433033.1 | -
Tetrathionate transport via diffusion extracellular to periplasm | Tetrathionate [extracellular space] ⇌ Tetrathionate [periplasm] | several | - | WP_023433775.1 | -
Trehalose transport via diffusion (extracellular to periplasm) | Trehalose [extracellular space] ⇌ Trehalose [periplasm] | several | - | - | -
Thiosulfate transport via diffusion (extracellular to periplasm) | Thiosulfate [extracellular space] ⇌ Thiosulfate [periplasm] | several | - | WP_023433033.1 | -
L-valine transport via diffusion (extracellular to periplasm) | L-Valine [extracellular space] ⇌ L-Valine [periplasm] | several | - | WP_023433033.1 | -
Zinc (Zn+2) transport via diffusion (extracellular to periplasm) | Zinc [extracellular space] ⇌ Zinc [periplasm] | several | - | WP_023433033.1 | -